Organism: Brassica rapa
Source: PlantRegMap
Method: promoter motif matches that lie in conserved elements or pass the FunTFBS conservation filter

Targets with a functional binding site (FunTFBS) (55):
LOC103842408, LOC103864048, LOC103837816, LOC103873949, LOC103856473, LOC103828086, LOC103861576, LOC103829749, TRNAE-UUC, LOC103859365, LOC103867260, LOC103849071, LOC103865918, LOC103837906, LOC103832595, LOC103854140, LOC103845531, LOC103869263, LOC103835913, LOC103854418, LOC103848156, LOC103832596, LOC103855206, LOC103865550, LOC103839642,
LOC103847705, LOC103839652, LOC103851527, LOC103859533, LOC103853352, LOC103863304, TRNAC-GCA, LOC103854639, LOC103857407, LOC103866892, LOC103856472, LOC103852208, LOC103838028, LOC103853094, LOC103862948, LOC103860176, LOC103836639, LOC103868009, LOC103832354, LOC103847722, LOC103861908, LOC103854704, LOC103840395, LOC103859553, LOC103859596,
LOC103858143, LOC103869901, LOC103866049, LOC103855025, LOC103828892

Targets with a motif in a conserved element (193):
LOC103841655, LOC103851174, LOC103833529, LOC103854365, LOC103843834, LOC103862045, LOC103874368, LOC103842355, LOC103872597, LOC103861433, LOC103837737, LOC103840922, LOC103846893, LOC103830591, LOC103851320, LOC103839756, LOC103875095, LOC103870078, LOC103830346, LOC103840146, LOC103838676, LOC103846526, LOC103858929, LOC103827643, LOC103870804,
LOC103828941, LOC103847975, LOC103864095, LOC103836234, LOC103837572, LOC103849650, LOC103850009, LOC103864126, LOC103859727, LOC103871506, LOC103868028, LOC103859744, LOC103871811, LOC103844798, LOC103859772, LOC103831023, LOC103865743, LOC103849340, LOC103851561, LOC103854880, LOC103858999, LOC103832012, LOC103838410, LOC103846334, LOC103849000,
LOC103871847, LOC103865946, LOC103858593, LOC103832110, LOC103866133, LOC103831088, LOC103874343, LOC103870520, LOC103874618, LOC103864096, LOC103852266, LOC103866536, LOC103867369, LOC103863539, LOC103831718, LOC103836959, LOC103856063, LOC103840711, LOC103830940, LOC103831877, LOC103843563, TRNAP-AGG, LOC103842206, LOC103871656, LOC103829132,
LOC103859742, LOC103835028, LOC103838971, LOC103872420, LOC103861271, LOC103857343, LOC103836398, LOC103874367, LOC103828704, LOC103831750, LOC103865451, LOC103872547, LOC103831867, LOC103866794, LOC103862091, LOC103860128, LOC103835810, LOC103859178, LOC103861255, LOC103834543, LOC103843188, LOC103847406, LOC103867267, LOC103856414, LOC103835304,
LOC103841054, LOC103847698, LOC103870736, LOC103852025, LOC103850314, LOC103854957, LOC103840553, LOC103866118, LOC103866478, LOC103873281, LOC103844151, LOC103861841, LOC103842041, LOC103830547, LOC103863599, LOC103870498, LOC103873305, LOC103873282, LOC103834241, LOC103833054, LOC103836175, LOC103845972, LOC103868650, LOC103869677, LOC103866333,
LOC103869223, LOC103849986, LOC103833699, LOC103861987, LOC103872663, LOC103829769, LOC103850592, LOC103853270, LOC103862294, LOC103870639, LOC103849579, LOC103842177, LOC103851264, LOC103847977, LOC103858898, LOC103861691, LOC103868427, LOC103868075, LOC103858995, LOC103856750, LOC103866766, LOC103862408, LOC103846293, LOC103865637, LOC103836637,
LOC103872635, LOC103863000, LOC103832114, LOC103850468, LOC103867432, LOC103856590, LOC103870264, LOC103864337, LOC103866322, LOC103840848, TRNAG-GCC, LOC103874427, LOC103856218, LOC103864056, LOC103867930, LOC103872269, LOC103831294, LOC103873246, LOC103846309, LOC103874248, LOC103848623, LOC103846573, LOC103864414, LOC103854794, LOC103842178,
LOC103833528, LOC103870097, LOC103841095, LOC103867065, LOC103869089, LOC103865432, LOC103870641, LOC103844785, LOC103841958, LOC103849152, LOC103838627, LOC103860642, LOC103868279, LOC103837740, LOC103872077, LOC103841960, LOC103843384, LOC103840610

Regulon: LOC103849889 targets
Product: transcription factor MYB108
